Organism: Pannonibacter indicus. Proteins placed by automatic annotation (unreviewed entries).

Sub-pathway: phenylpyruvate from prephenate
Step 1 of 1: prephenate dehydratase (EC 4.2.1.51). Genes: Ga0061067_102223 (A0A0K6HQ89)
  prephenate + H(+) = 3-phenylpyruvate + CO2 + H2O [RHEA:21648]

Pathway: L-phenylalanine biosynthesis (amino-acid biosynthesis) in Pannonibacter indicus.
